# Polyketide sugar unit biosynthesis - Polynucleobacter yangtzensis
KEGG pathway pyt00523
Organism: Polynucleobacter yangtzensis (Prokaryotes > Bacteria > Betaproteobacteria > Polynucleobacter)
Derived from the reference map by orthology, which does not show that the pathway is active here.
Class: Metabolism > Metabolism of terpenoids and polyketides

## dTDP-L-Rha biosynthesis, Glc-1P => dTDP-L-Rha (module M00793, complete in this genome)
Step 1: D-Glucose 1-phosphate => dTDP-glucose. dTTP + D-Glucose 1-phosphate <=> Diphosphate + dTDP-glucose (R02328, EC 2.7.7.24). Catalysed by glucose-1-phosphate thymidylyltransferase: rmlA (PKF023_02650).
Step 2: dTDP-glucose => dTDP-4-oxo-6-deoxy-D-glucose. dTDP-glucose <=> dTDP-4-oxo-6-deoxy-D-glucose + H2O (R06513, EC 4.2.1.46). Catalysed by dTDP-glucose 4,6-dehydratase: rmlB (PKF023_02630).
Step 3: dTDP-4-oxo-6-deoxy-D-glucose <=> dTDP-4-dehydro-beta-L-rhamnose (R06514, EC 5.1.3.13). Catalysed by dTDP-4-dehydrorhamnose 3,5-epimerase: rfbC-2 (PKF023_02660).
Step 4: dTDP-4-dehydro-beta-L-rhamnose => dTDP-L-rhamnose. dTDP-L-rhamnose + NADP+ <=> dTDP-4-dehydro-beta-L-rhamnose + NADPH + H+ (R02777, EC 1.1.1.133). Catalysed by dTDP-4-dehydrorhamnose reductase: rfbD (PKF023_02640), PKF023_03290.

## Modules complete in this genome
  dTDP-L-Rha biosynthesis, Glc-1P => dTDP-L-Rha (M00793)
